One subsystem of 2792977.4 (emmamglass/bacterialvaginosis_interactions), a genome-scale metabolic model of Gardnerella piotii: 3 reactions and 4 genes.
The model file names no subsystems; reactions are grouped by the subsystem or pathway that their identifiers have in BiGG, VMH, KEGG or MetaCyc, so a group may be only a fragment of its pathway.
Gene identifiers with a prefix, such as gva:HMPREF0424_0625, appear to be sequence matches in KEGG and can belong to other species.

1. D-fructose-6-phosphate D-erythrose-4-phosphate-lyase (adding phosphate, acetyl-phosphate-forming), EC 4.1.2.22
   6-O-phosphonato-beta-D-fructofuranose + Phosphate => H2O + Acetylphosphate + D-Erythrose4-phosphate  (cytosol)
   Genes: gva:HMPREF0424_0625

2. Sedoheptulose 1,7-Bisphosphate D-Glyceraldehyde-3-Phosphate-Lyase, EC 4.1.2.-, 4.1.2.13
   Glycerone-phosphate + D-Erythrose4-phosphate <=> Sedoheptulose 1,7-bisphosphate  (cytosol)
   Genes: gvg:HMPREF0421_20056

3. Transketolase, Putative, EC 2.2.1.1
   D-fructose-6-phosphate + Glyceraldehyde3-phosphate <=> D-Xylulose5-phosphate + D-Erythrose4-phosphate  (cytosol)
   Genes: gva:HMPREF0424_0902 or apv:Apar_0129

Genes: gva:HMPREF0424_0625, gvg:HMPREF0421_20056, gva:HMPREF0424_0902, apv:Apar_0129

Subsystem: Carbon fixation in photosynthetic organisms